Fatty Acid Metabolism in Nocardiopsis potens DSM 45234
Subsystem of EMBL GEMs Nocardiopsis potens DSM 45234, a genome-scale metabolic model of Nocardiopsis potens DSM 45234. It holds 6 reactions and 3 genes.
The model file names no subsystems; reactions are grouped by the subsystem or pathway that their identifiers have in BiGG, VMH, KEGG or MetaCyc, so a group may be only a fragment of its pathway.

reaction | equation | compartment | EC | gene rule | PMID
Fatty acid synthase  n C140 | Dodecanoate (n-C12:0) + 3 H+ + Malonyl-CoA + 2 NADPH → CO2 + CoA + H2O + 2 NADP+ + Tetradecanoate (n-C14:0) | cytosol | 2.3.1.85 | WP_017593723.1 | -
Malonyl-CoA Decarboxylase cytoplasmic | H+ + Malonyl-CoA → Acetyl-CoA + CO2 | cytosol | 4.1.1.9 | WP_020380363.1 | -
PLCD | H2O + Phosphatidyl 1D myo inositol → 1,2-Diacyl-sn-glycerol (dihexadecanoyl, n-C16:0) + H+ + 1D-myo-Inositol 1-phosphate | cytosol | - | WP_017595756.1 | -
PLIPA1E160 | H2O + Phosphatidylethanolamine (dihexadecanoyl, n-C16:0) → 2-Acyl-sn-glycero-3-phosphoethanolamine (n-C16:0) + H+ + Hexadecanoate (n-C16:0) | cytosol | 3.1.1.32 | - | -
PLIPA1E180 | H2O + Phosphatidylethanolamine (dioctadecanoyl, n-C18:0) → 2-Acyl-sn-glycero-3-phosphoethanolamine (n-C18:0) + H+ + Octadecanoate (n-C18:0) | cytosol | 3.1.1.32 | - | -
FAS200 | 3 H+ + Malonyl-CoA + 2 NADPH + Octadecanoate (n-C18:0) → CO2 + CoA + H2O + 2 NADP+ + Arachidic acid | cytosol | - | - | -